Organism: Halobacillus mangrovi. Proteins placed by automatic annotation (unreviewed entries).

Sub-pathway: N(2)-acetyl-L-ornithine from L-glutamate
Step 1 of 4: amino-acid N-acetyltransferase (EC 2.3.1.1); glutamate N-acetyltransferase (EC 2.3.1.35). Genes: argJ (HM131_03000, A0A1W5ZRE8)
  L-glutamate + acetyl-CoA = N-acetyl-L-glutamate + CoA + H(+) [RHEA:24292]
  N(2)-acetyl-L-ornithine + L-glutamate = N-acetyl-L-glutamate + L-ornithine [RHEA:15349]
Step 2 of 4: acetylglutamate kinase (EC 2.7.2.8). Genes: argB (HM131_03005, A0A1W5ZRD0)
  N-acetyl-L-glutamate + ATP = N-acetyl-L-glutamyl 5-phosphate + ADP [RHEA:14629]
Step 3 of 4: N-acetyl-gamma-glutamyl-phosphate reductase (EC 1.2.1.38). Genes: argC (HM131_02995, A0A1W5ZRE0)
  N-acetyl-L-glutamate 5-semialdehyde + phosphate + NADP(+) = N-acetyl-L-glutamyl 5-phosphate + NADPH + H(+) [RHEA:21588]
Step 4 of 4: acetylornithine transaminase (EC 2.6.1.11). Genes: argD (HM131_03010, A0A1W5ZRH0)
  N(2)-acetyl-L-ornithine + 2-oxoglutarate = N-acetyl-L-glutamate 5-semialdehyde + L-glutamate [RHEA:18049]

Sub-pathway: carbamoyl phosphate from bicarbonate
Step 1 of 1: carbamoyl-phosphate synthase (glutamine-hydrolyzing) (EC 6.3.5.5). Genes: carA (HM131_03015, A0A1W5ZRF4), carA (HM131_12145, A0A1W5ZW93)
  hydrogencarbonate + L-glutamine + 2 ATP + H2O = carbamoyl phosphate + L-glutamate + 2 ADP + phosphate + 2 H(+) [RHEA:18633]
  L-glutamine + H2O = L-glutamate + NH4(+) [RHEA:15889]
Step 1 of 1: carbamoyl-phosphate synthase (glutamine-hydrolyzing) (EC 6.3.5.5); carbamoyl-phosphate synthase (ammonia) (EC 6.3.4.16). Genes: carB (HM131_12140, A0A1W5ZWC0)
  hydrogencarbonate + L-glutamine + 2 ATP + H2O = carbamoyl phosphate + L-glutamate + 2 ADP + phosphate + 2 H(+) [RHEA:18633]
  hydrogencarbonate + NH4(+) + 2 ATP = carbamoyl phosphate + 2 ADP + phosphate + 2 H(+) [RHEA:18029]

Sub-pathway: L-arginine from L-ornithine and carbamoyl phosphate
Step 2 of 3: argininosuccinate synthase (EC 6.3.4.5). Genes: argG (HM131_16270, A0A1W5ZY66)
  L-citrulline + L-aspartate + ATP = 2-(N(omega)-L-arginino)succinate + AMP + diphosphate + H(+) [RHEA:10932]
Step 3 of 3: argininosuccinate lyase (EC 4.3.2.1). Genes: argH (HM131_16265, A0A1W5ZY72)
  2-(N(omega)-L-arginino)succinate = fumarate + L-arginine [RHEA:24020]

Not placed at a step:
Other members. Genes: argR (HM131_09765, A0A1W5ZUW0)

Pathway: L-arginine biosynthesis (amino-acid biosynthesis) in Halobacillus mangrovi.
